L-homocysteine biosynthesis in Acinetobacter gandensis

Class: Amino-acid biosynthesis. Proteins placed by automatic annotation (unreviewed entries).

Sub-pathway: L-homocysteine from S-adenosyl-L-homocysteine
Step 1 of 1: adenosylhomocysteinase (EC 3.13.2.1). Genes: ahcY (A9J31_06500, A0A1A7R9Q8)
  S-adenosyl-L-homocysteine + H2O = L-homocysteine + adenosine [RHEA:21708]
